A KEGG organism pathway
Organism: Corynebacterium yudongzhengii (Prokaryotes > Bacteria > Actinomycetota > Corynebacterium)
The steps and any description are KEGG's general ones. This genome's genes are matched to them by orthology.
Only part of this genome's gene assignments is listed here.

Reactions
  4-Methylcatechol => 3-Methyl-cis,cis-hexadienedioate. 4-Methylcatechol + Oxygen <=> 3-Methyl-cis,cis-hexadienedioate (R05299, EC 1.13.11.1). Catalysed by catechol 1,2-dioxygenase: catA (C3B44_09165).

This pathway is Toluene degradation - Corynebacterium yudongzhengii.
KEGG pathway cyz00623
Class: Metabolism > Xenobiotics biodegradation and metabolism
